PpGpp biosynthesis in Streptomyces buecherae

Class: Purine metabolism. Proteins placed by automatic annotation (unreviewed entries).

Sub-pathway: ppGpp from GTP
Step 1 of 2: GTP diphosphokinase (EC 2.7.6.5). Genes: HUT08_31250 (A0A7H8NII9)
  GTP + ATP = guanosine 3'-diphosphate 5'-triphosphate + AMP [RHEA:22088]
